MapMan bin: Vesicle trafficking > post-Golgi trafficking > vesicle tethering > HOPS/CORVET tethering complexes > component VPS16/VCL1
Species: Arabidopsis thaliana
Database: MapMan bin assignment (PLAZA 5.0)
Identifier: 22.3.4.9.2
Parent bin: Vesicle trafficking > post-Golgi trafficking > vesicle tethering > HOPS/CORVET tethering complexes

Genes assigned to this bin (1):
- VCL1 (vacuoleless1 (VCL1))
